Organism: Magnolia biondii
Source: MapMan bin assignment (PLAZA 5.0)

Genes assigned to this bin (1):
- MBI04_g07642_MAGBIO

MapMan bin: Lipid metabolism > glycerolipid biosynthesis > phosphatidylethanolamine > CDP-ethanolamine pathway > ethanolamine kinase
Identifier: 5.2.4.1.2
Parent bin: Lipid metabolism > glycerolipid biosynthesis > phosphatidylethanolamine > CDP-ethanolamine pathway
